A KEGG organism pathway
Organism: Kaistia sp. 32K (Prokaryotes > Bacteria > Alphaproteobacteria > Kaistia)
Genes are placed on KEGG's reference pathway by orthology. The organism may not use every step.

Interactions and regulation (reference wiring, genes placed by orthology)
ptsH activates K32_45080 [manXa] by phosphorylation.
K32_45080 [manXa] is linked to D-Mannose 6-phosphate (relation type not given).
D-Mannose is linked to K32_45080 [manXa] (relation type not given).
Nitrogen is linked to K32_45650 [ptsN] (relation type not given).

Genes
ptsH (K32_45090): phosphocarrier protein HPr [K02784]
K32_45080: PTS fructose transporter subunit IIA [K02793; EC 2.7.1.191]
K32_37230: phosphoenolpyruvate--protein phosphotransferase [K08484; EC 2.7.3.9]
K32_45650: PTS IIA-like nitrogen-regulatory protein PtsN [K02806; EC 2.7.1.-]

The pathway described above: Phosphotransferase system (PTS) - Kaistia sp. 32K
KEGG pathway kai02060
Class: Environmental Information Processing > Membrane transport
